L-phenylalanine degradation in Phytopseudomonas straminea

Class: Amino-acid degradation. Proteins placed by automatic annotation (unreviewed entries).

Sub-pathway: acetoacetate and fumarate from L-phenylalanine
Step 1 of 6: phenylalanine 4-monooxygenase (EC 1.14.16.1). Genes: SAMN05216372_10234 (A0A1I1SS26)
  (6R)-L-erythro-5,6,7,8-tetrahydrobiopterin + L-phenylalanine + O2 = (4aS,6R)-4a-hydroxy-L-erythro-5,6,7,8-tetrahydrobiopterin + L-tyrosine [RHEA:20273]
